Organism: Anthoceros agrestis
Source: MapMan bin assignment (PLAZA 5.0)

Genes assigned to this bin (2):
- AagrBONN_evm.TU.Sc2ySwM_117.27
- AagrBONN_evm.TU.Sc2ySwM_117.3661

MapMan bin: Coenzyme metabolism > iron-sulfur cluster assembly machinery > mitochondrial ISC system > assembly phase > scaffold protein (ISU)
Identifier: 7.11.2.1.2
Parent bin: Coenzyme metabolism > iron-sulfur cluster assembly machinery > mitochondrial ISC system > assembly phase
